IMP biosynthesis via de novo pathway in Shimia gijangensis

Class: Purine metabolism. Proteins placed by automatic annotation (unreviewed entries).

Sub-pathway: 5-amino-1-(5-phospho-D-ribosyl)imidazole from N(2)-formyl-N(1)-(5-phospho-D-ribosyl)glycinamide
Step 1 of 2: phosphoribosylformylglycinamidine synthase (EC 6.3.5.3). Genes: purL (SAMN05444000_103266, A0A1M6EQ00), purS (SAMN05444000_12526, A0A1M6RG16)
  N(2)-formyl-N(1)-(5-phospho-beta-D-ribosyl)glycinamide + L-glutamine + ATP + H2O = 2-formamido-N(1)-(5-O-phospho-beta-D-ribosyl)acetamidine + L-glutamate + ADP + phosphate + H(+) [RHEA:17129]
Step 1 of 2: phosphoribosylformylglycinamidine synthase (EC 6.3.5.3); glutaminase (EC 3.5.1.2). Genes: purQ (SAMN05444000_12527, A0A1M6RFU7)
  N(2)-formyl-N(1)-(5-phospho-beta-D-ribosyl)glycinamide + L-glutamine + ATP + H2O = 2-formamido-N(1)-(5-O-phospho-beta-D-ribosyl)acetamidine + L-glutamate + ADP + phosphate + H(+) [RHEA:17129]
  L-glutamine + H2O = L-glutamate + NH4(+) [RHEA:15889]
Step 2 of 2: phosphoribosylformylglycinamidine cyclo-ligase (EC 6.3.3.1). Genes: purM (SAMN05444000_12310, A0A1M6QTG0)
  2-formamido-N(1)-(5-O-phospho-beta-D-ribosyl)acetamidine + ATP = 5-amino-1-(5-phospho-beta-D-ribosyl)imidazole + ADP + phosphate + H(+) [RHEA:23032]

Sub-pathway: 5-amino-1-(5-phospho-D-ribosyl)imidazole-4-carboxylate from 5-amino-1-(5-phospho-D-ribosyl)imidazole (N5-CAIR route)
Step 1 of 2: 5-(carboxyamino)imidazole ribonucleotide synthase (EC 6.3.4.18). Genes: purK (SAMN05444000_102147, A0A1M6CTU6)
  5-amino-1-(5-phospho-beta-D-ribosyl)imidazole + hydrogencarbonate + ATP = 5-carboxyamino-1-(5-phospho-D-ribosyl)imidazole + ADP + phosphate + 2 H(+) [RHEA:19317]
Step 2 of 2: 5-(carboxyamino)imidazole ribonucleotide mutase (EC 5.4.99.18). Genes: purE (SAMN05444000_102148, A0A1M6CUL8)
  5-carboxyamino-1-(5-phospho-D-ribosyl)imidazole + H(+) = 5-amino-1-(5-phospho-D-ribosyl)imidazole-4-carboxylate [RHEA:13193]

Sub-pathway: 5-amino-1-(5-phospho-D-ribosyl)imidazole-4-carboxamide from 5-amino-1-(5-phospho-D-ribosyl)imidazole-4-carboxylate
Step 1 of 2: phosphoribosylaminoimidazolesuccinocarboxamide synthase (EC 6.3.2.6). Genes: purC (SAMN05444000_12525, A0A1M6RFP6)
  5-amino-1-(5-phospho-D-ribosyl)imidazole-4-carboxylate + L-aspartate + ATP = (2S)-2-[5-amino-1-(5-phospho-beta-D-ribosyl)imidazole-4-carboxamido]succinate + ADP + phosphate + 2 H(+) [RHEA:22628]
Step 2 of 2: adenylosuccinate lyase (EC 4.3.2.2). Genes: SAMN05444000_103163 (A0A1M6EAZ8)
  (2S)-2-[5-amino-1-(5-phospho-beta-D-ribosyl)imidazole-4-carboxamido]succinate = 5-amino-1-(5-phospho-beta-D-ribosyl)imidazole-4-carboxamide + fumarate [RHEA:23920]
  N(6)-(1,2-dicarboxyethyl)-AMP = fumarate + AMP [RHEA:16853]

Sub-pathway: IMP from 5-formamido-1-(5-phospho-D-ribosyl)imidazole-4-carboxamide
Step 1 of 1: IMP cyclohydrolase (EC 3.5.4.10); phosphoribosylaminoimidazolecarboxamide formyltransferase (EC 2.1.2.3). Genes: purH (SAMN05444000_101146, A0A1M6B797)
  IMP + H2O = 5-formamido-1-(5-phospho-D-ribosyl)imidazole-4-carboxamide [RHEA:18445]
  (6R)-10-formyltetrahydrofolate + 5-amino-1-(5-phospho-beta-D-ribosyl)imidazole-4-carboxamide = 5-formamido-1-(5-phospho-D-ribosyl)imidazole-4-carboxamide + (6S)-5,6,7,8-tetrahydrofolate [RHEA:22192]

Sub-pathway: N(1)-(5-phospho-D-ribosyl)glycinamide from 5-phospho-alpha-D-ribose 1-diphosphate
Step 1 of 2: amidophosphoribosyltransferase (EC 2.4.2.14). Genes: purF (SAMN05444000_111117, A0A1M6L8X2)
  5-phospho-beta-D-ribosylamine + L-glutamate + diphosphate = 5-phospho-alpha-D-ribose 1-diphosphate + L-glutamine + H2O [RHEA:14905]
Step 2 of 2: phosphoribosylamine--glycine ligase (EC 6.3.4.13). Genes: purD (SAMN05444000_102207, A0A1M6D1S6)
  5-phospho-beta-D-ribosylamine + glycine + ATP = N(1)-(5-phospho-beta-D-ribosyl)glycinamide + ADP + phosphate + H(+) [RHEA:17453]
